Heparan sulfate biosynthesis in Bucco capensis

Class: Glycan metabolism. Proteins placed by automatic annotation (unreviewed entries).

Member: [heparan sulfate]-glucosamine N-sulfotransferase (EC 2.8.2.8). Genes: Ndst1 (BUCCAP_R06250, A0A7K9HBT2)
  alpha-D-glucosaminyl-[heparan sulfate](n) + 3'-phosphoadenylyl sulfate = N-sulfo-alpha-D-glucosaminyl-[heparan sulfate](n) + adenosine 3',5'-bisphosphate + 2 H(+) [RHEA:21980]
Member: protein xylosyltransferase (EC 2.4.2.26). Genes: Xylt2 (BUCCAP_R14601, A0A7K9HWS4), Xylt1 (BUCCAP_R02968, A0A7K9I767)
  L-seryl-[protein] + UDP-alpha-D-xylose = 3-O-(beta-D-xylosyl)-L-seryl-[protein] + UDP + H(+) [RHEA:50192]
Other members. Genes: Ndst4 (BUCCAP_R06063, A0A7K9HUW5), Ndst2 (BUCCAP_R11247, A0A7K9HZ01)
